Organism: Sphingobacterium paucimobilis HER1398. Proteins placed by automatic annotation (unreviewed entries).

Member: enoyl-[acyl-carrier-protein] reductase (NADH) (EC 1.3.1.9); trans-2-enoyl-CoA reductase (NAD(+)) (EC 1.3.1.44). Genes: fabV (M472_12560, U2J3V2)
  a 2,3-saturated acyl-[ACP] + NAD(+) = a (2E)-enoyl-[ACP] + NADH + H(+) [RHEA:10240]
  a 2,3-saturated acyl-CoA + NAD(+) = a (2E)-enoyl-CoA + NADH + H(+) [RHEA:18177]
Member: beta-ketoacyl-[acyl-carrier-protein] synthase III (EC 2.3.1.180). Genes: fabH (M472_16570, U2JCG7), fabH (M472_18480, U2JDK0), fabH (M472_18885, U2JDS2)
  malonyl-[ACP] + acetyl-CoA + H(+) = 3-oxobutanoyl-[ACP] + CO2 + CoA [RHEA:12080]
Member: 3-oxoacyl-[acyl-carrier-protein] reductase (EC 1.1.1.100). Genes: M472_00590 (U2J3N1)
  a (3R)-hydroxyacyl-[ACP] + NADP(+) = a 3-oxoacyl-[ACP] + NADPH + H(+) [RHEA:17397]
Member: beta-ketoacyl-[acyl-carrier-protein] synthase I (EC 2.3.1.41); beta-ketoacyl-[acyl-carrier-protein] synthase II (EC 2.3.1.179). Genes: M472_06970 (U2HTA1)
  a fatty acyl-[ACP] + malonyl-[ACP] + H(+) = a 3-oxoacyl-[ACP] + holo-[ACP] + CO2 [RHEA:22836]
  (9Z)-hexadecenoyl-[ACP] + malonyl-[ACP] + H(+) = 3-oxo-(11Z)-octadecenoyl-[ACP] + holo-[ACP] + CO2 [RHEA:55040]
Other members. Genes: acpP (M472_06755, U2HSH9), M472_18475 (U2HYW7), acpP (M472_06965, U2J0M2)

Pathway: fatty acid biosynthesis (lipid metabolism) in Sphingobacterium paucimobilis HER1398.
